# GRK1
Organism: Homo sapiens
Modification: phosphorylation
Evidence: text mining, prediction, high-throughput screens or automatic expansion of pathway diagrams; not curated as such by hand; the effect may be indirect
Protein name: Rhodopsin kinase GRK1

Proteins and sites reported downstream:
- RHO: Thr342 [NCI-PID; PMID 3014340]